mmsyn_V5_bmb_sw_exnh3_20 (SystemsBioinformatics/ecmtool): Pentose phosphate pathway
Organism: synthetic bacterium JCVI-Syn3A
5 reactions and 3 genes.
The model file names no subsystems; reactions are grouped by the subsystem or pathway that their identifiers have in BiGG, VMH, KEGG or MetaCyc, so a group may be only a fragment of its pathway.

1. Transaldolase, EC 2.2.1.2
   D-Erythrose 4-phosphate + D-Fructose 6-phosphate -> Glyceraldehyde 3-phosphate + Sedoheptulose 7-phosphate  (cytosol)

2. Transketolase, EC 2.2.1.1
   Glyceraldehyde 3-phosphate + Sedoheptulose 7-phosphate -> D-ribose 5-phosphate + D-Xylulose 5-phosphate  (cytosol)
   Genes: MMSYN1_0316

3. Ribulose 5-phosphate 3-epimerase, EC 5.1.3.1
   D-Xylulose 5-phosphate -> D-Ribulose 5-phosphate  (cytosol)
   Genes: MMSYN1_0262

4. Ribose-5-phosphate isomerase, EC 5.3.1.6
   D-Ribulose 5-phosphate -> D-ribose 5-phosphate  (cytosol)
   Genes: MMSYN1_0800

5. Transketolase, EC 2.2.1.1
   D-Fructose 6-phosphate + Glyceraldehyde 3-phosphate -> D-Erythrose 4-phosphate + D-Xylulose 5-phosphate  (cytosol)
   Genes: MMSYN1_0316

Genes: MMSYN1_0316, MMSYN1_0262, MMSYN1_0800